Organism: Botryotinia calthae. Proteins placed by automatic annotation (unreviewed entries).

Member: phosphatidylethanolamine N-methyltransferase (EC 2.1.1.17). Genes: BOTCAL_0419g00060 (A0A4Y8CR71)
  a 1,2-diacyl-sn-glycero-3-phosphoethanolamine + S-adenosyl-L-methionine = a 1,2-diacyl-sn-glycero-3-phospho-N-methylethanolamine + S-adenosyl-L-homocysteine + H(+) [RHEA:11164]
Member: phosphatidyl-N-methylethanolamine N-methyltransferase (EC 2.1.1.71). Genes: BOTCAL_0396g00120 (A0A4Y8CRE5)
  a 1,2-diacyl-sn-glycero-3-phospho-N-methylethanolamine + S-adenosyl-L-methionine = a 1,2-diacyl-sn-glycero-3-phospho-N,N-dimethylethanolamine + S-adenosyl-L-homocysteine + H(+) [RHEA:32735]
  a 1,2-diacyl-sn-glycero-3-phospho-N,N-dimethylethanolamine + S-adenosyl-L-methionine = a 1,2-diacyl-sn-glycero-3-phosphocholine + S-adenosyl-L-homocysteine + H(+) [RHEA:32739]

Pathway: phosphatidylcholine biosynthesis (phospholipid metabolism) in Botryotinia calthae.
